Pathway: Galactose metabolism - Micromonospora tulbaghiae
KEGG pathway mtua00052
Organism: Micromonospora tulbaghiae (Prokaryotes > Bacteria > Actinomycetota > Micromonospora)
Genes are placed on KEGG's reference pathway by orthology. The organism may not use every step.
Class: Metabolism > Carbohydrate metabolism

## Galactose degradation, Leloir pathway, galactose => alpha-D-glucose-1P (module M00632, complete in this genome)
Step 1: D-Galactose <=> alpha-D-Galactose (R10619, EC 5.1.3.3). Catalysed by aldose 1-epimerase: CSH63_22635.
Step 2: alpha-D-Galactose => alpha-D-Galactose 1-phosphate. ATP + alpha-D-Galactose <=> ADP + alpha-D-Galactose 1-phosphate (R01092, EC 2.7.1.6). Catalysed by galactokinase: galK (CSH63_20700).
Step 3: alpha-D-Galactose 1-phosphate + UDP-glucose <=> UDP-alpha-D-galactose + D-Glucose 1-phosphate. UDP-glucose + alpha-D-Galactose 1-phosphate <=> D-Glucose 1-phosphate + UDP-alpha-D-galactose (R00955, EC 2.7.7.12). Catalysed by UDPglucose--hexose-1-phosphate uridylyltransferase: galT (CSH63_30585).
Step 4: UDP-alpha-D-galactose <=> UDP-glucose. UDP-glucose <=> UDP-alpha-D-galactose (R00291, EC 5.1.3.2). Catalysed by UDP-glucose 4-epimerase: galE (CSH63_20695), CSH63_23745, CSH63_29065.

## Further reactions
D-Tagatose 6-phosphate <=> D-Tagatose 1,6-bisphosphate. D-Tagatose 6-phosphate + ATP <=> D-Tagatose 1,6-bisphosphate + ADP (R03236, EC 2.7.1.11). Catalysed by ATP-dependent phosphofructokinase / diphosphate-dependent phosphofructokinase: CSH63_02025.
D-Galactose <=> D-Tagatose (R13545, EC 5.3.1.4). Catalysed by L-arabinose isomerase: CSH63_06770.
alpha-D-Glucose <=> alpha-D-Glucose 6-phosphate. ATP + alpha-D-Glucose <=> ADP + alpha-D-Glucose 6-phosphate (R01786, EC 2.7.1.2). Catalysed by glucokinase: CSH63_01965, CSH63_03635, CSH63_11765, CSH63_17520, CSH63_28435.
Galactan => D-Galactose. Galactan + H2O <=> D-Galactose + Galactan (R01105, EC 3.2.1.23). Catalysed by beta-galactosidase: CSH63_09380, CSH63_15635.
alpha-D-Galactosyl-(1->3)-1D-myo-inositol <=> D-Galactose + myo-Inositol. alpha-D-Galactosyl-(1->3)-1D-myo-inositol + H2O <=> myo-Inositol + D-Galactose (R01194, EC 3.2.1.22). Catalysed by alpha-galactosidase: CSH63_06735, CSH63_15655.
Raffinose => Sucrose. Raffinose + H2O <=> D-Galactose + Sucrose (R01103, EC 3.2.1.22). Catalysed by alpha-galactosidase: CSH63_06735, CSH63_15655.
Sucrose => D-Glucose + D-Fructose. Sucrose + H2O <=> D-Fructose + D-Glucose (R00801, EC 3.2.1.20). Catalysed by alpha-glucosidase: CSH63_10120, CSH63_20635, CSH63_20660, CSH63_32610.
Melibiose => D-Galactose + D-Glucose. Melibiose + H2O <=> D-Galactose + D-Glucose (R01101, EC 3.2.1.22). Catalysed by alpha-galactosidase: CSH63_06735, CSH63_15655.
Stachyose => D-Galactose + Raffinose. Stachyose + H2O <=> Raffinose + D-Galactose (R03634, EC 3.2.1.22). Catalysed by alpha-galactosidase: CSH63_06735, CSH63_15655.
D-Gal alpha 1->6D-Gal alpha 1->6D-Glucose => Melibiose + D-Galactose. D-Gal alpha 1->6D-Gal alpha 1->6D-Glucose + H2O <=> D-Galactose + Melibiose (R05549, EC 3.2.1.22). Catalysed by alpha-galactosidase: CSH63_06735, CSH63_15655.
D-Glucose 1-phosphate <=> UDP-glucose. UTP + D-Glucose 1-phosphate <=> Diphosphate + UDP-glucose (R00289, EC 2.7.7.9). Catalysed by UTP--glucose-1-phosphate uridylyltransferase: CSH63_20955.
D-Glucose 1-phosphate <=> alpha-D-Glucose 6-phosphate (R00959, EC 5.4.2.2). Catalysed by phosphoglucomutase: CSH63_14215.
3-beta-D-Galactosyl-sn-glycerol <=> Glycerol + D-Galactose. 3-beta-D-Galactosyl-sn-glycerol + H2O <=> D-Galactose + Glycerol (R01104, EC 3.2.1.22). Catalysed by alpha-galactosidase: CSH63_06735, CSH63_15655.
Epimelibiose <=> D-Mannose + D-Galactose. Epimelibiose + H2O <=> D-Mannose + D-Galactose (R01329, EC 3.2.1.22). Catalysed by alpha-galactosidase: CSH63_06735, CSH63_15655.
Melibiitol <=> D-Sorbitol + D-Galactose. Melibiitol + H2O <=> D-Sorbitol + D-Galactose (R02926, EC 3.2.1.22). Catalysed by alpha-galactosidase: CSH63_06735, CSH63_15655.

## Compounds on the reference map, across all species
UDP-glucose; D-Glucose; UDP-alpha-D-galactose; D-Fructose 6-phosphate; Sucrose; D-Fructose; D-Glucose 1-phosphate; Glycerone phosphate; Glycerol; D-Glyceraldehyde 3-phosphate; D-Galactose; myo-Inositol; D-Mannose; Lactose; alpha-D-Glucose; alpha-D-Galactose 1-phosphate; Raffinose; D-Glyceraldehyde; alpha-D-Glucose 6-phosphate; D-Sorbitol; D-Tagatose; D-Galactonate; alpha-D-Galactose; D-Tagatose 6-phosphate; D-Galactose 6-phosphate; N-Acetyl-D-galactosamine; 2-Dehydro-3-deoxy-D-galactonate; alpha-D-Galactosyl-(1->3)-1D-myo-inositol; 2-Dehydro-3-deoxy-6-phospho-D-galactonate; Stachyose; Galactitol; D-Galactosamine; D-Galactono-1,5-lactone; D-Galactono-1,4-lactone; UDP-alpha-D-galactofuranose; D-Tagatose 1,6-bisphosphate; Lactose 6'-phosphate; Melibiitol; Epimelibiose; 3-beta-D-Galactosyl-sn-glycerol; Melibiose; D-Gal alpha 1->6D-Gal alpha 1->6D-Glucose; Galactan; Galactitol 1-phosphate; N-Acetyl-D-galactosamine 6-phosphate; D-Galactosamine 6-phosphate

## Modules complete in this genome
Galactose degradation, Leloir pathway, galactose => alpha-D-glucose-1P (M00632)
UDP-Gal biosynthesis, Gal => UDP-Gal (M00554)

## Related pathways
Glycolysis / Gluconeogenesis; Pentose phosphate pathway; Pentose and glucuronate interconversions; Fructose and mannose metabolism; Amino sugar and nucleotide sugar metabolism
